EMBL GEMs Lactobacillus alimentarius DSM 20249, a genome-scale metabolic model of Lactobacillus alimentarius DSM 20249: subsystems with one or two reactions
The model file names no subsystems; reactions are grouped by the subsystem or pathway that their identifiers have in BiGG, VMH, KEGG or MetaCyc, so a group may be only a fragment of its pathway.

1. 3-oxoadipyl-CoA thiolase, EC 2.3.1.174
   CoA + 3-Oxoadipyl-CoA -> Acetyl-CoA + Succinyl-CoA  (cytosol)
   Genes: WP_057736623.1
Subsystem: Benzoate degradation

1. 4 carboxy 2 hydroxymuconate 6 semialdehyde dehydrogenase, EC 1.2.1.60
   H2O + NAD+ + 2-Hydroxy-5-carboxymethylmuconate-Semialdehyde -> 2 H+ + NADH + 5-Carboxymethyl-2-hydroxymuconate  (cytosol)
2. 2-hydroxyhepta-2,4-diene-1,7-dioate isomerase
   2-Hydroxyhepta-2-4-dienedioate <-> 2-Oxohept-3-ene-1,7-dioate  (cytosol)
   Genes: WP_057739212.1
Subsystem: Tyrosine metabolism

1. Acetyl CoA C acyltransferase  decanoyl CoA, EC 2.3.1.16
   Acetyl-CoA + Decanoyl CoA <-> 3-Oxododecanoyl-CoA + CoA  (cytosol)
2. Acyl CoA dehydrogenase  decanoyl CoA, EC 1.1.1, 1.3.99.3
   NAD+ + Decanoyl CoA <-> Trans-Dec-2-enoyl-CoA + H+ + NADH  (cytosol)
Subsystem: Lipids

1. Acetolactate decarboxylase, EC 4.1.1.5
   (S)-2-Acetolactate + H+ -> CO2 + R Acetoin  (cytosol)
   Genes: WP_057737534.1
Subsystem: Carbohydrate Metabolism

1. Acylphosphatase (2), EC 3.6.1.7
   Acetyl phosphate + H2O -> Acetate + H+ + Phosphate  (cytosol)
   Genes: WP_057740039.1
Subsystem: Pyruvate Met

1. Adenylate kinase (Inorganic triphosphate), EC 2.7.4.3
   AMP + Inorganic triphosphate <-> ADP + Diphosphate  (cytosol)
   Genes: WP_057738768.1
2. CTP synthase  NH3, EC 6.3.4.2
   ATP + Ammonium + UTP -> ADP + CTP + 2 H+ + Phosphate  (cytosol)
   Genes: WP_057739157.1
Subsystem: Nucleotide Metabolism

1. Adenylate kinase (d form)
   DAMP + DATP <-> 2 DADP  (cytosol)
   Genes: WP_057738768.1
Subsystem: Nucleotides

1. 4 amino 5 hydroxymethyl 2 methylpyrimidine synthetase
   5-amino-1-(5-phospho-D-ribosyl)imidazole + H2O -> 4-Amino-5-hydroxymethyl-2-methylpyrimidine + Glycolaldehyde + 0.5 O2 + Phosphate  (cytosol)
Subsystem: Coenzymes and prosthetic groups

1. Phosphoribosylaminoimidazole carboxylase  ATP dependent
   5-amino-1-(5-phospho-D-ribosyl)imidazole + ATP + CO2 + H2O -> 5-amino-1-(5-phospho-D-ribosyl)imidazole-4-carboxylate + ADP + 2 H+ + Phosphate  (cytosol)
   Genes: WP_057740163.1 and WP_057740165.1
Subsystem: Purine metabolism (De novo)

1. Pyruvate dehydrogenase (dihydrolipoamide dehydrogenase) reversible, EC 1.8.1.4
   NAD+ + Dihydrolipoamide -> H+ + NADH + Lipoamide  (cytosol)
   Genes: WP_057739320.1
2. Oxoglutarate dehydrogenase (lipoamide), EC 1.2.4.2
   2-Oxoglutarate + H+ + Lipoamide <-> CO2 + S Succinyldihydrolipoamide  (cytosol)
Subsystem: TCA cycle

1. L-alanine dehydrogenase, EC 1.4.1.1
   L-Alanine + H2O + NAD+ -> H+ + NADH + Ammonium + Pyruvate  (cytosol)
   Genes: WP_057740003.1
2. Pyridoxal-5-phosphate synthase
   Glyceraldehyde 3-phosphate + L-Glutamine + Alpha-D-Ribose 5-phosphate -> L-Glutamate + H+ + 3 H2O + Phosphate + Pyridoxal 5'-phosphate  (cytosol)
Subsystem: Amino Acid Metabolism

1. Alcohol dehydrogenase  glycerol  NADP, EC 1.1.1.72
   D-Glyceraldehyde + H+ + NADPH -> Glycerol + NADP+  (cytosol)
   Genes: WP_057736666.1 or WP_057739575.1
2. Dihydroxyacetone kinase, EC 2.7.1.29
   ATP + Dihydroxyacetone -> ADP + Dihydroxyacetone phosphate + H+  (cytosol)
   Genes: WP_057736706.1 or WP_057739369.1
Subsystem: Glycerolipid metabolism

1. Aldehyde dehydrogenase  formaldehyde  NAD, EC 1.2.1.46
   Formaldehyde + H2O + NAD+ -> Formate + 2 H+ + NADH  (cytosol)
   Genes: WP_057738569.1
Subsystem: Redox Metabolism

1. Adenosine 5'-phosphosulfate reductase;, EC 1.8.4.10
   Adenosine 5'-phosphosulfate + Reduced thioredoxin -> AMP + 2 H+ + Sulfite + Oxidized thioredoxin  (cytosol)
Subsystem: Sulfur metabolism

1. Menaquinol oxidase  71 protons
   2 H+ [cytosol] + 0.5 O2 [cytosol] + Menaquinol 7 [cytosol] -> H2O [cytosol] + 2 H+ [extracellular space] + Menaquinone 7 [cytosol]
   Genes: WP_057737464.1 and WP_057737466.1
2. FMN reductase  NADPH dependent
   FMN + H+ + NADPH -> NADP+ + Flavin mononucleotide reduced  (cytosol)
   Genes: WP_057739246.1
Subsystem: Membrane bioenergetics

1. Deoxyadenosine kinase, EC 2.7.1.76
   ATP + Deoxyadenosine -> ADP + DAMP + H+  (cytosol)
   Genes: WP_057736976.1
Subsystem: Purine metabolism

1. GTP cyclohydrolase II
   GTP + 3 H2O -> Formate + 2 H+ + Diphosphate + 2 5 Diamino 6 hydroxy 4 5 phosphoribosylamino pyrimidine  (cytosol)
   Genes: WP_057739376.1
2. Diaminohydroxyphosphoribosylaminopyrimidine deaminase
   H+ + H2O + 2 5 Diamino 6 hydroxy 4 5 phosphoribosylamino pyrimidine -> 5-Amino-6-(5'-phosphoribosylamino)uracil + Ammonium  (cytosol)
   Genes: WP_057739847.1
Subsystem: Riboflavin metabolism

1. 6,7-dihydropteridine reductase, EC 1.5.1.34
   H+ + NADH + 6,7-Dihydrobiopterin -> NAD+ + Tetrahydrobiopterin  (cytosol)
   Genes: WP_057737373.1
Subsystem: Tetrahydrobiopterin

1. Decaprenyl synthase, EC 2.5.1.91
   Farnesyl diphosphate + 7 Isopentenyl diphosphate -> 7 Diphosphate + All trans Decaprenyl diphosphate  (cytosol)
2. Undecaprenyl-diphosphate synthase
   Isopentenyl diphosphate + All trans Decaprenyl diphosphate -> Diphosphate + Undecaprenyl diphosphate  (cytosol)
   Genes: WP_057740203.1
Subsystem: Polyprenyl Metabolism

1. Fatty acid  CoA ligase  tetradecanoate
   ATP + CoA + Tetradecanoate (n-C14:0) -> AMP + Diphosphate + Tetradecanoyl-CoA (n-C14:0CoA)  (cytosol)
   Genes: WP_057738972.1
Subsystem: Fatty Acid Degradation

1. Fatty acid synthase  n C181
   4 H+ + Hexadecanoate (n-C16:0) + Malonyl-CoA + 3 NADPH + O2 -> CO2 + CoA + 3 H2O + 3 NADP+ + Octadecenoate (n-C18:1)  (cytosol)
2. PLCD
   H2O + Phosphatidyl 1D myo inositol -> 1,2-Diacyl-sn-glycerol (dihexadecanoyl, n-C16:0) + H+ + 1D-myo-Inositol 1-phosphate  (cytosol)
Subsystem: Fatty Acid Metabolism

1. D Fructose 1 phosphate D glyceraldehyde 3 phosphate lyase, EC 4.1.2.13
   D-Fructose 1-phosphate <-> Dihydroxyacetone phosphate + D-Glyceraldehyde  (cytosol)
   Genes: WP_057736608.1
2. D sorbitol dehydrogenase  D fructose producing, EC 1.1.1.15
   NAD+ + D-Sorbitol -> D-Fructose + H+ + NADH  (cytosol)
Subsystem: Fructose and mannose metabolism

1. FMN dependent monooxygenase  taurine
   O2 + Taurine + Flavin mononucleotide reduced -> FMN + H+ + H2O + Sulfite + Aminoacetaldehyde  (cytosol)
2. Sulfite reductase  NADPH2, EC 1.8.1.2
   4 H+ + 3 NADPH + Sulfite -> 3 H2O + Hydrogen sulfide + 3 NADP+  (cytosol)
   Genes: WP_057736612.1
Subsystem: Phosphate and sulfur

1. Quinon:iron(III) oxidoreductase
   2 Fe3+ [extracellular space] + Ubiquinol [cytosol] -> 2 Fe2+ [extracellular space] + 2 H+ [extracellular space] + Ubiquinone [cytosol]
Subsystem: Energy Metabolism

1. Galactose 1 phosphate uridylyltransferase, EC 2.7.7.64
   Alpha-D-Galactose 1-phosphate + H+ + UTP <-> Diphosphate + UDPgalactose  (cytosol)
   Genes: WP_057736640.1
2. Raffinose galactohydrolase, EC 3.2.1.22
   H2O + Raffinose -> D-Galactose + Sucrose  (cytosol)
   Genes: WP_057736648.1
Subsystem: Galactose metabolism

1. Glycine-cleavage complex, EC 1.4.4.2
   Glycine + H+ + Lipoylprotein -> CO2 + S Aminomethyldihydrolipoylprotein  (cytosol)
Subsystem: Glycine, serine and threonine metabolism

1. Glycine cleavage complex, EC 2.1.2.10
   5,6,7,8-Tetrahydrofolate + S Aminomethyldihydrolipoylprotein -> 5,10-Methylenetetrahydrofolate + Ammonium + Dihydrolipolprotein  (cytosol)
Subsystem: One carbon pool by folate

1. D-glucarate transport via proton symport, reversible
   D-Glucarate [extracellular space] + H+ [extracellular space] <-> D-Glucarate [cytosol] + H+ [cytosol]
2. 4-aminobutyrate/glutamate antiport
   4-Aminobutanoate [cytosol] + L-Glutamate [extracellular space] <-> L-Glutamate [cytosol] + 4-Aminobutanoate [extracellular space]
   Genes: WP_057737667.1
Subsystem: Putative Transporters

1. Glutamine synthetase, EC 6.3.1.2
   ATP + L-Glutamate + Ammonium -> ADP + L-Glutamine + H+ + Phosphate  (cytosol)
   Genes: WP_057739934.1
2. Glutamate dehydrogenase (NADP), EC 1.4.1.4
   L-Glutamate + H2O + NADP+ <-> 2-Oxoglutarate + H+ + NADPH + Ammonium  (cytosol)
   Genes: WP_057739719.1
Subsystem: Glutamate metabolism

1. Glucan hydrolysis by beta-1,4- and beta-1,3 glucosidase
   3 H2O + Beta-1,3/1,4-glucan (Barley, n=4, Glc beta1->3,4 Glc) -> 4 D-Glucose  (cytosol)
   Genes: WP_057737845.1
2. Glucan hydrolysis by beta-1,4- and beta-1,3 glucosidase
   5 H2O + Beta-1,3/1,4-glucan (Barley, n=6, Glc beta1->3,4 Glc) -> 6 D-Glucose  (cytosol)
   Genes: WP_057737845.1
Subsystem: Glucan Metabolism

1. Glycerate kinase, EC 2.7.1.31
   ATP + (R)-Glycerate -> 3-Phospho-D-glycerate + ADP + H+  (cytosol)
   Genes: WP_057739382.1
Subsystem: Glyoxylate Metabolism

1. Glyoxalase I; Ni-dependent, EC 4.4.1.5
   (R)-S-Lactoylglutathione <-> Reduced glutathione + Methylglyoxal  (cytosol)
Subsystem: Calvin cycle/Pentose phosphate pathway

1. Glutathione peridoxase, EC 1.11.1.9
   2 Reduced glutathione + Hydrogen peroxide -> Oxidized glutathione + 2 H2O  (cytosol)
   Genes: WP_057737570.1
Subsystem: Glutathione metabolism

1. Inositol 2-dehydrogenase, EC 1.1.1.18
   Myo-Inositol + NAD+ -> H+ + NADH + 2-Inosose  (cytosol)
   Genes: WP_057738883.1
Subsystem: Central Metabolism

1. Laminaribiase
   H2O + Laminaribiose -> 2 D-Glucose  (cytosol)
   Genes: WP_057737845.1
Subsystem: Laminarine Metabolism

1. NAPRTase, EC 2.4.2.11
   H+ + Nicotinate + 5-Phospho-alpha-D-ribose 1-diphosphate -> Nicotinate D-ribonucleotide + Diphosphate  (cytosol)
   Genes: WP_057738660.1
Subsystem: Nicotinate and nicotinamide metabolism

1. N-Formyl-L-glutamate amidohydrolase, EC 3.5.1.68
   H2O + N-Formyl-L-glutamate -> Formate + L-Glutamate + 2 H+  (cytosol)
   Genes: WP_057738464.1
2. Phosphoribosylpyrophosphate synthetase, EC 2.7.6.1
   ATP + Alpha-D-Ribose 5-phosphate <-> AMP + H+ + 5-Phospho-alpha-D-ribose 1-diphosphate  (cytosol)
   Genes: WP_057737021.1 or WP_057739165.1
Subsystem: Histidine metabolism

1. Nucleoside-triphosphatase (ATP), EC 3.6.4.9
   ATP + H2O -> ADP + H+ + Phosphate  (cytosol)
   Genes: WP_057738716.1 or WP_057740119.1 or WP_057740225.1
2. ATP maintenance requirement, EC 3.6.1.15, 3.6.1.3, 3.6.1.5
   ATP + H2O -> ADP + H+ + Phosphate  (cytosol)
   Genes: none (spontaneous)
Subsystem: Biomass and maintenance functions

1. Nitrite Reductase (Menaquinole-8, periplasm)
   3 Menaquinol 8 [cytosol] + 2 H+ [periplasm] + Nitrite [periplasm] -> 3 Menaquinone 8 [cytosol] + 2 H2O [periplasm] + Ammonium [periplasm]
Subsystem: Nitrogen metabolism

1. Oxalate decarboxylase, EC 4.1.1.2
   H+ + Oxalate -> CO2 + Formate  (cytosol)
   Genes: WP_057739864.1
Subsystem: Photorespiration/Glyoxylate Degredation

1. L-Phenylalanine,tetrahydrobiopterin:oxygen oxidoreductase (4-hydroxylating) Phenylalanine, tyrosine and tryptophan biosynthesis EC:1.14.16.1
   O2 + L-Phenylalanine + Tetrahydrobiopterin -> H2O + L-Tyrosine + 6,7-Dihydrobiopterin  (cytosol)
Subsystem: Homogentisate Pathway

1. Polyphosphate kinase
   ATP + Diphosphate -> ADP + Inorganic triphosphate  (cytosol)
   Genes: WP_057738017.1
Subsystem: Respiration

1. Phosphopantothenate-cysteine ligase, EC 6.3.2.5
   D-4'-Phosphopantothenate + CTP + L-Cysteine -> N-((R)-4-Phosphopantothenoyl)-L-cysteine + CDP + H+ + Phosphate  (cytosol)
   Genes: WP_057737847.1
Subsystem: Vitamins and Cofactor Biosynthesis

1. Pyridoxine oxidase, EC 1.4.3.5
   O2 + Pyridoxine -> Hydrogen peroxide + Pyridoxal  (cytosol)
Subsystem: Vitamin B6 metabolism

1. Pyridoxal oxidase, EC 1.4.3.5
   2 Hydrogen peroxide + Pyridoxamine -> 2 H2O + Ammonium + 0.5 O2 + Pyridoxal  (cytosol)
Subsystem: Pyridoxine Metabolism

1. Raffinose hydrolyzing enzyme, EC 3.2.1.26
   H2O + Raffinose -> D-Fructose + Melibiose  (cytosol)
   Genes: WP_057736652.1
Subsystem: Raffinose Metabolism

1. Ribitol transport in via proton symporter
   H+ [extracellular space] + Ribitol [extracellular space] -> H+ [cytosol] + Ribitol [cytosol]
2. Ribitol dehydrogenase, EC 1.1.1.56
   NAD+ + Ribitol <-> H+ + NADH + D-Ribulose  (cytosol)
   Genes: WP_057737245.1 or WP_057739601.1
Subsystem: Pentose and glucuronate interconversions

1. SHCHCS
   Isochorismate + Succinic semialdehyde -> 2-Succinyl-6-hydroxy-2,4-cyclohexadiene-1-carboxylate + Pyruvate  (cytosol)
Subsystem: Cofactor Metabolism

1. Hydrogen peroxide reductase (thioredoxin), EC 1.11.1.16
   Hydrogen peroxide + Reduced thioredoxin -> 2 H2O + Oxidized thioredoxin  (cytosol)
   Genes: (WP_025084477.1 and WP_057740265.1) or (WP_057739006.1 and WP_083477885.1)
Subsystem: Cofactor and Prosthetic Group Metabolism

1. Tryptophan transaminase, EC 2.6.1.27
   2-Oxoglutarate + L-Tryptophan <-> L-Glutamate + Indolepyruvate  (cytosol)
   Genes: WP_057738985.1
Subsystem: Tryptophan metabolism

1. UDP-N-acetyl-D-glucosamine 2-epimerase (Hydrolysis), EC 5.1.3.7
   H2O + UDP-N-acetyl-D-glucosamine -> N-Acetyl-D-mannosamine + H+ + UDP  (cytosol)
   Genes: WP_057736954.1
Subsystem: Aminosugar metabolism